Pathway: RNA polymerase - Ottowia oryzae
KEGG pathway otk03020
Organism: Ottowia oryzae (Prokaryotes > Bacteria > Betaproteobacteria > Ottowia)
Projected from a reference pathway through KEGG orthologs, so not all of it need apply to this organism.
Class: Genetic Information Processing > Transcription

[Genes]
* rpoB (C6570_01570): DNA-directed RNA polymerase subunit beta [K03043; EC 2.7.7.6]
* rpoC (C6570_01565): DNA-directed RNA polymerase subunit beta' [K03046; EC 2.7.7.6]
* C6570_05965: DNA-directed RNA polymerase subunit alpha [K03040; EC 2.7.7.6]
* C6570_09835: DNA-directed RNA polymerase subunit omega [K03060; EC 2.7.7.6]
